G alpha (12/13) signalling events

Organism: Caenorhabditis elegans
Source: Reactome R-CEL-416482

Inferred computationally, by protein orthology, from the curated human pathway; names of forms and residue numbers follow that pathway's proteins.

References, PMID: 16102047, 18814923, 19212140, 12588974, 7559569

Part of: GPCR downstream signalling

Steps, following the curated links (steps without a link are placed after those that make their inputs):

Step 1. Liganded G12/13-activating GPCRs bind inactive heterotrimeric G-protein G12/13
Reaction: G-protein G12/G13 (inactive) + ADRA1A,B,D:ADR,NAd => Ligand:GPCR complexes that activate G12/13:Heterotrimeric G-protein G12/13 (inactive).
Location: plasma membrane
Where:
  G-protein G12/G13 (inactive) = any of Heterotrimeric G-protein G12 (inactive), Heterotrimeric G-protein G13 (inactive)
  Heterotrimeric G-protein G12 (inactive) = complex of G-protein alpha (12):GDP, G-protein beta-gamma complex
  G-protein alpha (12):GDP = complex of GNA12 (gpa-12), GDP
  G-protein beta-gamma complex = complex of G-protein gamma subunit, GNB
  G-protein gamma subunit = any of gpc-1, gpc-2
  GNB = any of gpb-1, gpb-2
  Heterotrimeric G-protein G13 (inactive) = complex of G-protein alpha (13):GDP, G-protein beta-gamma complex
  G-protein alpha (13):GDP = complex of GNA13 (gpa-12), GDP
  ADRA1A,B,D:ADR,NAd = complex of ADR, NAd, ser-5
  ADR, NAd = any of ADR, NAd
  ADR = (R)-adrenaline(1+)
  NAd = (R)-noradrenaline(1+)
  Ligand:GPCR complexes that activate G12/13:Heterotrimeric G-protein G12/13 (inactive). = complex of G-protein G12/G13 (inactive), ADRA1A,B,D:ADR,NAd
References, PMID: 12433842, 18374420, 15749160
Follows, from another pathway: ADRA1A,B,D bind ADR,NAd (in Adrenoceptors)
Leads to: step 2

Step 2. Liganded G12/13-activating GPCR acts as a GEF for G12/13
Reaction: Ligand:GPCR complexes that activate G12/13:Heterotrimeric G-protein G12/13 (inactive). [plasma membrane] + GTP [cytosol] => GDP [cytosol] + Ligand:GPCR complexes that activate G12/13:Heterotrimeric G-protein G12/13 (active). [plasma membrane]
Catalysed by: Ligand:GPCR complexes that activate G12/13:Heterotrimeric G-protein G12/13 (inactive). [plasma membrane], guanyl-nucleotide exchange factor activity
Where:
  Ligand:GPCR complexes that activate G12/13:Heterotrimeric G-protein G12/13 (active). = complex of G-protein G12/G13 (active), ADRA1A,B,D:ADR,NAd
  G-protein G12/G13 (active) = any of Heterotrimeric G-protein G12 (active), Heterotrimeric G-protein G13 (active)
  Heterotrimeric G-protein G12 (active) = complex of G-protein alpha (12):GTP, G-protein beta-gamma complex
  G-protein alpha (12):GTP = complex of GTP, GNA12 (gpa-12)
  Heterotrimeric G-protein G13 (active) = complex of G-protein alpha (13):GTP, G-protein beta-gamma complex
  G-protein alpha (13):GTP = complex of GTP, GNA13 (gpa-12)
References, PMID: 10559191, 12860983, 9032437, 19212140, 3113327, 18434541, 24302560, 3086311, 10969064, 11024022, 10471929, 8973305, 15096500
Leads to: step 3

Step 3. The Ligand:GPCR:G12/13 complex dissociates
Reaction: Ligand:GPCR complexes that activate G12/13:Heterotrimeric G-protein G12/13 (active). [plasma membrane] => Ligands of GPCRs that activate G12/13 [extracellular region] + ser-5 [plasma membrane] + 2 G-protein beta-gamma complex [plasma membrane] + G-protein alpha (12/13):GTP [plasma membrane]
Where:
  Ligands of GPCRs that activate G12/13 = any of TXA2, ADR, NAd
  TXA2 = thromboxane A2(1-)
  G-protein alpha (12/13):GTP = any of G-protein alpha (12):GTP, G-protein alpha (13):GTP
References, PMID: 18577758
Leads to: step 10, step 6, step 4
Leads on, in another pathway, to: PAK1:ARHGEF6 complex binds G-protein beta-gamma complex (in G beta:gamma signalling through CDC42)

Step 4. G alpha (13) activates Rho guanine nucleotide exchange factor 1 (p115-RhoGEF)
Reaction: rhgf-1 [cytosol] + G-protein alpha (13):GTP [plasma membrane] => G13-activated p115-RhoGEF [plasma membrane]
Where:
  G13-activated p115-RhoGEF = complex of rhgf-1, G-protein alpha (13):GTP
References, PMID: 11313914, 22661716, 15951850, 15143072
Follows, from another pathway: Liganded Gi-activating GPCR acts as a GEF for Gi (in G alpha (i) signalling events); Thrombin-activated PARs:G12/13 (active) dissociate (in Thrombin signalling through proteinase activated receptors (PARs))
Leads to: step 5, step 7

Step 5. p115-RhoGEF activation of RHOA
Reaction: RHOA:GDP [plasma membrane] + GTP [cytosol] => GDP [cytosol] + RHOA:GTP [plasma membrane]
Catalysed by: G13-activated p115-RhoGEF [plasma membrane], guanyl-nucleotide exchange factor activity
Where:
  RHOA:GDP = complex of GDP, RHOA (rho-1)
  RHOA:GTP = complex of RHOA (rho-1), GTP
References, PMID: 22661716

Step 6. LARG activation by G alpha 12/13
Reaction: rhgf-1 [cytosol] + G-protein alpha (12/13):GTP [plasma membrane] => G-protein alpha (12/13):LARG [plasma membrane]
Where:
  G-protein alpha (12/13):LARG = complex of rhgf-1, G-protein alpha (12/13):GTP
References, PMID: 15951850, 15143072, 12515866, 12771155, 11799111
Follows, from another pathway: Liganded Gi-activating GPCR acts as a GEF for Gi (in G alpha (i) signalling events); Thrombin-activated PARs:G12/13 (active) dissociate (in Thrombin signalling through proteinase activated receptors (PARs))
Leads to: step 7, step 9

Step 7. GEFs activate RhoA,B,C
Reaction: RhoA,B,C:GDP [plasma membrane] + GTP [cytosol] => GDP [cytosol] + RHOA:GTP [plasma membrane]
Catalysed by: GEFs [cytosol], guanyl-nucleotide exchange factor activity
Where:
  RhoA,B,C:GDP = complex of RHOA (rho-1), GDP
  GEFs = any of Homologues of FGD1, vav-1, unc-73(1-3097), ect-2, uig-1, rhgf-2, sos-1, rhgf-3, ephx-1, pix-1, rhgf-1, osg-1, exc-5, Homologues of FGD3, Homologues of FGD4, itsn-1, cgef-1, G13-activated p115-RhoGEF, dnbp-1
  Homologues of FGD1 = any of exc-5, FGD1 (tag-77)
  Homologues of FGD3 = any of exc-5, FGD3 (tag-77)
  Homologues of FGD4 = any of exc-5, FGD4 (tag-77)
References, PMID: 12101119, 9308960, 8810315, 8276860, 16212495
Leads to: step 8

Step 8. ROCK activation by RHO
Reaction: ROCK1,ROCK2 [cytosol] + RHOA:GTP [plasma membrane] => Activated ROCK:RhoA/B/C:GTP [plasma membrane]
Inhibited by: ROCK1,ROCK2:ROCKi [cytosol]
Where:
  ROCK1,ROCK2 = any of ROCK1 (let-502), Homologues of ROCK2
  Homologues of ROCK2 = any of unc-15, ROCK2 (let-502)
  Activated ROCK:RhoA/B/C:GTP = complex of ROCK1,ROCK2, RHOA:GTP
  ROCK1,ROCK2:ROCKi = complex of ROCKi, ROCK1,ROCK2
  ROCKi = any of ripasudil, netarsudil
  ripasudil = ripasudil [Guide to Pharmacology:10423]
  netarsudil = netarsudil [Guide to Pharmacology:9322]
References, PMID: 11294240, 8816443, 15699075, 11283606, 12778124, 9920927, 8617235
Follows, from another pathway: Activation of Rho by LARG and PDZ-RhoGEF (in Sema4D induced cell migration and growth-cone collapse); VAV2 is a GEF for Rho/Rac family kinases (in GPVI-mediated activation cascade); VAV3 is a GEF for Rho/Rac family kinases (in GPVI-mediated activation cascade)

Step 9. LARG binds plexin B1
Reaction: plx-2 + G-protein alpha (12/13):LARG => G-protein alpha (12/13):LARG:Plexin B1
Location: plasma membrane
Where:
  G-protein alpha (12/13):LARG:Plexin B1 = complex of plx-2, G-protein alpha (12/13):LARG
References, PMID: 15951850, 12123608

Step 10. G alpha (12/13) auto-inactivates by hydrolysing GTP to GDP
Reaction: G-protein alpha (12/13):GTP => G-protein alpha (12/13):GDP
Location: plasma membrane
Catalysed by: G-protein alpha (12/13):GTP, GTPase activity (EC 3.6.5.-)
Where:
  G-protein alpha (12/13):GDP = any of G-protein alpha (12):GDP, G-protein alpha (13):GDP
References, PMID: 7937899
Follows, from another pathway: Liganded Gi-activating GPCR acts as a GEF for Gi (in G alpha (i) signalling events); Thrombin-activated PARs:G12/13 (active) dissociate (in Thrombin signalling through proteinase activated receptors (PARs))
Leads to: step 11

Step 11. Inactive G alpha (12/13) reassociates with G beta:gamma
Reaction: G-protein alpha (12/13):GDP + 2 G-protein beta-gamma complex => G-protein G12/G13 (inactive)
Location: plasma membrane
References, PMID: 16923326, 15951850
Follows, from another pathway: PDCL promotes formation of G-beta:G-gamma heterodimers (in Cooperation of PDCL (PhLP1) and TRiC/CCT in G-protein beta folding)

Step 12. ROCK1,2 bind ROCKi
Reaction: ROCKi + ROCK1,ROCK2 => ROCK1,ROCK2:ROCKi
Location: cytosol
References, PMID: 25414122, 30007591, 27072905

Genes (26): cgef-1, dnbp-1, ect-2, ephx-1, exc-5, gpa-12, gpb-1, gpb-2, gpc-1, gpc-2, itsn-1, let-502, osg-1, pix-1, plx-2, rhgf-1, rhgf-2, rhgf-3, rho-1, ser-5, sos-1, tag-77, uig-1, unc-15, unc-73, vav-1